Pathway: Valine, leucine and isoleucine degradation - Corallococcus coralloides
KEGG pathway ccx00280
Organism: Corallococcus coralloides (Prokaryotes > Bacteria > Myxococcota > Corallococcus)
Projected from a reference pathway through KEGG orthologs, so not all of it need apply to this organism.
Class: Metabolism > Amino acid metabolism

[Leucine degradation, leucine => acetoacetate + acetyl-CoA (module M00036, partly present)]
(1) L-Leucine <=> 4-Methyl-2-oxopentanoate. L-Leucine + 2-Oxoglutarate <=> 4-Methyl-2-oxopentanoate + L-Glutamate (R01090, EC 2.6.1.42). Catalysed by branched-chain amino acid aminotransferase: ilvE (COCOR_05070).
(2) 4-Methyl-2-oxopentanoate + Enzyme N6-(lipoyl)lysine => [Dihydrolipoyllysine-residue (2-methylpropanoyl)transferase] S-(3-methylbutanoyl)dihydrolipoyllysine. 4-Methyl-2-oxopentanoate + Thiamin diphosphate <=> 3-Methyl-1-hydroxybutyl-ThPP + CO2 (R07601, EC 1.2.4.4). Catalysed by 2-oxoisovalerate dehydrogenase E1 component subunit alpha: bfmBAA (COCOR_04759); 2-oxoisovalerate dehydrogenase E1 component subunit beta: bkdA2 (COCOR_04760). Then: 3-Methyl-1-hydroxybutyl-ThPP + Enzyme N6-(lipoyl)lysine <=> [Dihydrolipoyllysine-residue (2-methylpropanoyl)transferase] S-(3-methylbutanoyl)dihydrolipoyllysine + Thiamin diphosphate (R07602, EC 1.2.4.4). Catalysed by 2-oxoisovalerate dehydrogenase E1 component subunit alpha: bfmBAA; 2-oxoisovalerate dehydrogenase E1 component subunit beta: bkdA2.
(3) [Dihydrolipoyllysine-residue (2-methylpropanoyl)transferase] S-(3-methylbutanoyl)dihydrolipoyllysine => 3-Methylbutanoyl-CoA + Enzyme N6-(dihydrolipoyl)lysine. Reaction R04097. No gene is listed for this step.
(4) Enzyme N6-(dihydrolipoyl)lysine => Enzyme N6-(lipoyl)lysine. Enzyme N6-(dihydrolipoyl)lysine + NAD+ <=> Enzyme N6-(lipoyl)lysine + NADH + H+ (R07618, EC 1.8.1.4). Catalysed by dihydrolipoyl dehydrogenase: lpdA (COCOR_03717).
(5) From the product of step 3: 3-Methylbutanoyl-CoA => 3-Methylcrotonyl-CoA. 3-Methylbutanoyl-CoA + FAD <=> 3-Methylcrotonyl-CoA + FADH2 (R04095, EC 1.3.8.7). Catalysed by acyl-CoA dehydrogenase: bbsG (COCOR_01584), bbsG1 (COCOR_02177), mmgC1 (COCOR_04669), yngJ3 (COCOR_04995), COCOR_05691, COCOR_06468.
(6) 3-Methylcrotonyl-CoA => 3-Methylglutaconyl-CoA. Reaction R04138. No gene is listed for this step.
(7) 3-Methylglutaconyl-CoA <=> (S)-3-Hydroxy-3-methylglutaryl-CoA. Reaction R02085. No gene is listed for this step.
(8) (S)-3-Hydroxy-3-methylglutaryl-CoA => Acetoacetate. (S)-3-Hydroxy-3-methylglutaryl-CoA <=> Acetyl-CoA + Acetoacetate (R01360, EC 4.1.3.4). Catalysed by hydroxymethylglutaryl-CoA lyase: mvaB (COCOR_04250).

[Further reactions]
* Propanoyl-CoA => (S)-Methylmalonyl-CoA. ATP + Propanoyl-CoA + HCO3- <=> ADP + Orthophosphate + (S)-Methylmalonyl-CoA (R01859, EC 6.4.1.3). Catalysed by propionyl-CoA carboxylase beta subunit: pccB (COCOR_01074).
* (R)-Methylmalonyl-CoA <=> Succinyl-CoA (R00833, EC 5.4.99.2). Catalysed by methylmalonyl-CoA mutase: mutA (COCOR_06683), mutB (COCOR_06684).
* 3-Methyl-2-oxobutanoic acid + Thiamin diphosphate => 2-Methyl-1-hydroxypropyl-ThPP. 3-Methyl-2-oxobutanoic acid + Thiamin diphosphate <=> 2-Methyl-1-hydroxypropyl-ThPP + CO2 (R07599, EC 1.2.4.4). Catalysed by 2-oxoisovalerate dehydrogenase E1 component subunit alpha: bfmBAA; 2-oxoisovalerate dehydrogenase E1 component subunit beta: bkdA2.
* 2-Methyl-1-hydroxypropyl-ThPP + Enzyme N6-(lipoyl)lysine <=> [Dihydrolipoyllysine-residue (2-methylpropanoyl)transferase] S-(2-methylpropanoyl)dihydrolipoyllysine + Thiamin diphosphate (R07600, EC 1.2.4.4). Catalysed by 2-oxoisovalerate dehydrogenase E1 component subunit alpha: bfmBAA; 2-oxoisovalerate dehydrogenase E1 component subunit beta: bkdA2.
* (S)-3-Methyl-2-oxopentanoic acid + Thiamin diphosphate => 2-Methyl-1-hydroxybutyl-ThPP. (S)-3-Methyl-2-oxopentanoic acid + Thiamin diphosphate <=> 2-Methyl-1-hydroxybutyl-ThPP + CO2 (R07603, EC 1.2.4.4). Catalysed by 2-oxoisovalerate dehydrogenase E1 component subunit alpha: bfmBAA; 2-oxoisovalerate dehydrogenase E1 component subunit beta: bkdA2.
* Enzyme N6-(lipoyl)lysine + 2-Methyl-1-hydroxybutyl-ThPP => [Dihydrolipoyllysine-residue (2-methylpropanoyl)transferase] S-(2-methylbutanoyl)dihydrolipoyllysine + Thiamin diphosphate. 2-Methyl-1-hydroxybutyl-ThPP + Enzyme N6-(lipoyl)lysine <=> [Dihydrolipoyllysine-residue (2-methylpropanoyl)transferase] S-(2-methylbutanoyl)dihydrolipoyllysine + Thiamin diphosphate (R07604, EC 1.2.4.4). Catalysed by 2-oxoisovalerate dehydrogenase E1 component subunit alpha: bfmBAA; 2-oxoisovalerate dehydrogenase E1 component subunit beta: bkdA2.
* (S)-2-Methylbutanoyl-CoA => 2-Methylbut-2-enoyl-CoA. (S)-2-Methylbutanoyl-CoA + Acceptor <=> 2-Methylbut-2-enoyl-CoA + Reduced acceptor (R03172, EC 1.3.8.1, 1.3.8.7). Catalysed by butyryl-CoA dehydrogenase: yngJ2 (COCOR_04188); acyl-CoA dehydrogenase: bbsG, bbsG1, mmgC1, yngJ3, COCOR_05691, COCOR_06468.
* 2-Methylbut-2-enoyl-CoA => (2S,3S)-3-Hydroxy-2-methylbutanoyl-CoA. (2S,3S)-3-Hydroxy-2-methylbutanoyl-CoA <=> 2-Methylbut-2-enoyl-CoA + H2O (R04204, EC 4.2.1.17). Catalysed by 3-hydroxyacyl-CoA dehydrogenase / enoyl-CoA hydratase / 3-hydroxybutyryl-CoA epimerase: fadJ1 (COCOR_02168), fadJ (COCOR_02198).
* (2S,3S)-3-Hydroxy-2-methylbutanoyl-CoA <=> 2-Methylacetoacetyl-CoA. (2S,3S)-3-Hydroxy-2-methylbutanoyl-CoA + NAD+ <=> 2-Methylacetoacetyl-CoA + NADH + H+ (R04203, EC 1.1.1.35). Catalysed by 3-hydroxyacyl-CoA dehydrogenase / enoyl-CoA hydratase / 3-hydroxybutyryl-CoA epimerase: fadJ1, fadJ.
* 2-Methylacetoacetyl-CoA => Propanoyl-CoA + Acetyl-CoA. Propanoyl-CoA + Acetyl-CoA <=> CoA + 2-Methylacetoacetyl-CoA (R00927, EC 2.3.1.16). Catalysed by acetyl-CoA acyltransferase: fadI (COCOR_02197), fadA2 (COCOR_02363).
* Acetyl-CoA <=> Acetoacetyl-CoA. 2 Acetyl-CoA <=> CoA + Acetoacetyl-CoA (R00238, EC 2.3.1.16, 2.3.1.9). Catalysed by acetyl-CoA C-acetyltransferase: fadA (COCOR_01714), fadA1 (COCOR_02169), pcaF (COCOR_04192), COCOR_06717; acetyl-CoA acyltransferase: fadI, fadA2.
* Acetyl-CoA + Acetoacetyl-CoA => (S)-3-Hydroxy-3-methylglutaryl-CoA. (S)-3-Hydroxy-3-methylglutaryl-CoA + CoA <=> Acetyl-CoA + H2O + Acetoacetyl-CoA (R01978, EC 2.3.3.10). Catalysed by hydroxymethylglutaryl-CoA synthase: mvaS (COCOR_03604).
* 2-Methylpropanoyl-CoA => 2-Methylprop-2-enoyl-CoA. 2-Methylpropanoyl-CoA + Acceptor <=> 2-Methylprop-2-enoyl-CoA + Reduced acceptor (R02661, EC 1.3.8.1, 1.3.8.7). Catalysed by butyryl-CoA dehydrogenase: yngJ2; acyl-CoA dehydrogenase: bbsG, bbsG1, mmgC1, yngJ3, COCOR_05691, COCOR_06468.
* 2-Methylprop-2-enoyl-CoA => (S)-3-Hydroxyisobutyryl-CoA. 2-Methylprop-2-enoyl-CoA + H2O <=> (S)-3-Hydroxyisobutyryl-CoA (R04224, EC 4.2.1.17). Catalysed by 3-hydroxyacyl-CoA dehydrogenase / enoyl-CoA hydratase / 3-hydroxybutyryl-CoA epimerase: fadJ1, fadJ.
* (S)-Methylmalonate semialdehyde => Methylmalonate. (S)-Methylmalonate semialdehyde + NAD+ + H2O <=> Methylmalonate + NADH + H+ (R03869, EC 1.2.1.3). Catalysed by aldehyde dehydrogenase (NAD+): alkH (COCOR_00535), alkH1 (COCOR_00536), ywdH (COCOR_02167), dhaS (COCOR_06121).
* 3-Methylcrotonyl-CoA <=> 3-Hydroxyisovaleryl-CoA. 3-Hydroxyisovaleryl-CoA <=> 3-Methylcrotonyl-CoA + H2O (R04137, EC 4.2.1.17). Catalysed by 3-hydroxyacyl-CoA dehydrogenase / enoyl-CoA hydratase / 3-hydroxybutyryl-CoA epimerase: fadJ1, fadJ.
* Acetoacetate <=> Acetoacetyl-CoA. Succinyl-CoA + Acetoacetate <=> Succinate + Acetoacetyl-CoA (R00410, EC 2.8.3.5). Catalysed by 3-oxoacid CoA-transferase subunit A: scoA (COCOR_04193); 3-oxoacid CoA-transferase subunit B: scoB (COCOR_04194).
* L-Valine <=> 3-Methyl-2-oxobutanoic acid. L-Valine + 2-Oxoglutarate <=> 3-Methyl-2-oxobutanoic acid + L-Glutamate (R01214, EC 2.6.1.42). Catalysed by branched-chain amino acid aminotransferase: ilvE.
* 2-Methyl-3-oxopropanoate => Propanoyl-CoA. 2-Methyl-3-oxopropanoate + CoA + NAD+ <=> Propanoyl-CoA + CO2 + NADH + H+ (R00922, EC 1.2.1.27). Catalysed by malonate-semialdehyde dehydrogenase (acetylating) / methylmalonate-semialdehyde dehydrogenase: mmsA (COCOR_00098).
* L-Isoleucine <=> (S)-3-Methyl-2-oxopentanoic acid. L-Isoleucine + 2-Oxoglutarate <=> (S)-3-Methyl-2-oxopentanoic acid + L-Glutamate (R02199, EC 2.6.1.42). Catalysed by branched-chain amino acid aminotransferase: ilvE.
